EMBL GEMs Mesonia phycicola DSM 21425: Nucleotide Metabolism
Organism: Mesonia phycicola DSM 21425
3 reactions and 3 genes.
The model file names no subsystems; reactions are grouped by the subsystem or pathway that their identifiers have in BiGG, VMH, KEGG or MetaCyc, so a group may be only a fragment of its pathway.

reaction | equation | compartment | EC | gene rule | PMID
Adenylate kinase (Inorganic triphosphate) | AMP + Inorganic triphosphate <=> ADP + Diphosphate | cytosol | 2.7.4.3 | WP_073147929.1 | -
CMP deaminase | CMP + H+ + H2O => Ammonium + UMP | cytosol | 3.5.4.12 | WP_073151008.1 | -
CTP synthase  NH3 | ATP + Ammonium + UTP => ADP + CTP + 2 H+ + Phosphate | cytosol | 6.3.4.2 | WP_073149914.1 | -